Organism: Fischerella thermalis JSC-11. Proteins placed by automatic annotation (unreviewed entries).

Sub-pathway: biotin from 7,8-diaminononanoate
Step 1 of 2: dethiobiotin synthase (EC 6.3.3.3). Genes: bioD (FJSC11DRAFT_1672, G6FS25)
  (7R,8S)-7,8-diammoniononanoate + CO2 + ATP = (4R,5S)-dethiobiotin + ADP + phosphate + 3 H(+) [RHEA:15805]
  (7R,8S)-8-amino-7-(carboxyamino)nonanoate + ATP = (4R,5S)-dethiobiotin + ADP + phosphate + H(+) [RHEA:63684]
Step 2 of 2: biotin synthase (EC 2.8.1.6). Genes: bioB (FJSC11DRAFT_2428, G6FU81)
  (4R,5S)-dethiobiotin + (sulfur carrier)-SH + 2 reduced [2Fe-2S]-[ferredoxin] + 2 S-adenosyl-L-methionine = (sulfur carrier)-H + biotin + 2 5'-deoxyadenosine + 2 L-methionine + 2 oxidized [2Fe-2S]-[ferredoxin] [RHEA:22060]

Not placed at a step:
Member: 8-amino-7-oxononanoate synthase (EC 2.3.1.47). Genes: FJSC11DRAFT_2989 (G6FWD0)
  6-carboxyhexanoyl-[ACP] + L-alanine + H(+) = (8S)-8-amino-7-oxononanoate + holo-[ACP] + CO2 [RHEA:42288]
Member: 8-amino-7-oxononanoate carboxylating dehydrogenase (EC 2.6.1.121). Genes: bioU (FJSC11DRAFT_2198, G6FTK1)
  (8S)-8-amino-7-oxononanoate + L-lysyl-[protein] + CO2 = (7R,8S)-8-amino-7-(carboxyamino)nonanoate + (S)-2-amino-6-oxohexanoyl-[protein] + 2 H(+) [RHEA:63660]
  (8S)-8-amino-7-oxononanoate + L-lysyl-[protein] + NADH + H(+) = N(6)-[(2S,3R)-2-amino-8-carboxyoctan-3-yl]-L-lysyl-[protein] + NAD(+) + H2O [RHEA:63672]
  (8S)-8-amino-7-oxononanoate + L-lysyl-[protein] + NADPH + H(+) = N(6)-[(2S,3R)-2-amino-8-carboxyoctan-3-yl]-L-lysyl-[protein] + NADP(+) + H2O [RHEA:63664]
  N(6)-[(2S,3R)-2-amino-8-carboxyoctan-3-yl]-L-lysyl-[protein] + CO2 + NAD(+) + H2O = (7R,8S)-8-amino-7-(carboxyamino)nonanoate + (S)-2-amino-6-oxohexanoyl-[protein] + NADH + 3 H(+) [RHEA:63676]
  N(6)-[(2S,3R)-2-amino-8-carboxyoctan-3-yl]-L-lysyl-[protein] + CO2 + NADP(+) + H2O = (7R,8S)-8-amino-7-(carboxyamino)nonanoate + (S)-2-amino-6-oxohexanoyl-[protein] + NADPH + 3 H(+) [RHEA:63668]

Pathway: biotin biosynthesis (cofactor biosynthesis) in Fischerella thermalis JSC-11.
